# Pantothenate and CoA biosynthesis - Turicibacter sp. H121
KEGG pathway tur00770
Organism: Turicibacter sp. H121 (Prokaryotes > Bacteria > other Bacillota > Turicibacter)
Projected from a reference pathway through KEGG orthologs, so not all of it need apply to this organism.
Class: Metabolism > Metabolism of cofactors and vitamins

Coenzyme A biosynthesis, pantothenate => CoA (module M00120, complete in this genome):
Step 1: Pantothenate => D-4'-Phosphopantothenate. ATP + Pantothenate <=> ADP + D-4'-Phosphopantothenate (R03018, EC 2.7.1.33). Catalysed by type III pantothenate kinase: AT726_07485.
Step 2: D-4'-Phosphopantothenate => (R)-4'-Phosphopantothenoyl-L-cysteine. CTP + D-4'-Phosphopantothenate + L-Cysteine <=> CMP + Diphosphate + (R)-4'-Phosphopantothenoyl-L-cysteine (R04231, EC 6.3.2.5). Catalysed by phosphopantothenoylcysteine decarboxylase / phosphopantothenate---cysteine ligase: AT726_07480.
Step 3: (R)-4'-Phosphopantothenoyl-L-cysteine => Pantetheine 4'-phosphate. (R)-4'-Phosphopantothenoyl-L-cysteine <=> Pantetheine 4'-phosphate + CO2 (R03269, EC 4.1.1.36). Catalysed by phosphopantothenoylcysteine decarboxylase / phosphopantothenate---cysteine ligase: AT726_07480.
Step 4: Pantetheine 4'-phosphate <=> Dephospho-CoA. ATP + Pantetheine 4'-phosphate <=> Diphosphate + Dephospho-CoA (R03035, EC 2.7.7.3). Catalysed by pantetheine-phosphate adenylyltransferase: AT726_01005.
Step 5: Dephospho-CoA => CoA. ATP + Dephospho-CoA <=> ADP + CoA (R00130, EC 2.7.1.24). Catalysed by dephospho-CoA kinase: AT726_02640.

Further reactions:
  L-Valine <=> 3-Methyl-2-oxobutanoic acid. L-Valine + 2-Oxoglutarate <=> 3-Methyl-2-oxobutanoic acid + L-Glutamate (R01214, EC 2.6.1.42). Catalysed by branched-chain amino acid aminotransferase: AT726_09000.
  3-Aminopropanal => beta-Alanine. 3-Aminopropanal + NAD+ + H2O <=> beta-Alanine + NADH + H+ (R00904, EC 1.2.1.3). Catalysed by aldehyde dehydrogenase (NAD+): AT726_01070.
  CoA + Apo-[acyl-carrier protein] => Acyl-carrier protein + Adenosine 3',5'-bisphosphate. CoA + Apo-[acyl-carrier protein] <=> Adenosine 3',5'-bisphosphate + Acyl-carrier protein (R01625, EC 2.7.8.7). Catalysed by holo-[acyl-carrier protein] synthase: AT726_07505.
  Pantetheine => Pantetheine 4'-phosphate. ATP + Pantetheine <=> ADP + Pantetheine 4'-phosphate (R02971, EC 2.7.1.33). Catalysed by type III pantothenate kinase: AT726_07485.
  N-((R)-Pantothenoyl)-L-cysteine => (R)-4'-Phosphopantothenoyl-L-cysteine. ATP + N-((R)-Pantothenoyl)-L-cysteine <=> ADP + (R)-4'-Phosphopantothenoyl-L-cysteine (R04391, EC 2.7.1.33). Catalysed by type III pantothenate kinase: AT726_07485.

Modules complete in this genome:
  Coenzyme A biosynthesis, pantothenate => CoA (M00120)
